Signal amplification

Organism: Drosophila melanogaster
Source: Reactome R-DME-392518

Inferred computationally, by protein orthology, from the curated human pathway; names of forms and residue numbers follow that pathway's proteins.

References, PMID: 11511514, 12681240, 16543958, 18077812, 17059469

Part of: Platelet activation, signaling and aggregation
Sub-pathways:
- ADP signalling through P2Y purinoceptor 1
- Thromboxane signalling through TP receptor

Genes (sub-pathways included) (9): CG5114, CG7497, Galphaq, Gbeta13F, Gbeta5, Gbeta76C, Ggamma30A, cta, p38b